Gut microbiome atlas model msp_0204: Vitamin B6 metabolism
Organism: Clostridia bacterium UC5.1-1D10 / [Clostridium] sp. CAG:505 / Firmicutes bacterium CAG:466 (metagenomic species pangenome msp_0204)
6 reactions.
The model file names no subsystems; reactions are grouped by the subsystem or pathway that their identifiers have in BiGG, VMH, KEGG or MetaCyc, so a group may be only a fragment of its pathway.

1. ATP:pyridoxal 5'-phosphotransferase (rxn00124), EC 2.7.1.35
   ATP + Pyridoxal -> ADP + Pyridoxal phosphate  (cytosol)

2. Pyridoxine:NADP+ 4-oxidoreductase (rxn01249), EC 1.1.1.65
   NADPH + H+ + Pyridoxal -> NADP + Pyridoxol  (cytosol)

3. O-Phospho-4-hydroxy-L-threonine:2-oxoglutarate aminotransferase (rxn03445), EC 2.6.1.52
   2-Oxoglutarate + 4-(Phosphonooxy)-threonine <-> L-Glutamate + 2-Oxo-3-hydroxy-4-phosphobutanoate  (cytosol)

4. O-Phospho-4-hydroxy-L-threonine phospho-lyase (adding water) (rxn03446), EC 4.2.3.1
   H2O + 4-(Phosphonooxy)-threonine -> Phosphate + H+ + 4-Hydroxy-L-threonine  (cytosol)

5. NAD-dependent threonine 4-phosphate dehydrogenase (rxn03951), EC 1.1.1.262
   NAD + 4-(Phosphonooxy)-threonine <-> NADH + H+ + 2-Amino-3-oxo-4-phosphonooxybutyrate  (cytosol)

6. rxn05116
   H+ + 2-Amino-3-oxo-4-phosphonooxybutyrate -> CO2 + 3-Amino-2-oxopropyl phosphate  (cytosol)